Glycosylphosphatidylinositol-anchor biosynthesis in Gluconacetobacter asukensis

Class: Glycolipid biosynthesis. Proteins placed by automatic annotation (unreviewed entries).

Other members. Genes: HLH35_04910 (A0A7W4P277)
